A KEGG organism pathway
Organism: Burkholderia seminalis (Prokaryotes > Bacteria > Betaproteobacteria > Burkholderia)
The steps and any description are KEGG's general ones. This genome's genes are matched to them by orthology.

## Reaction sequence 1
(1) L-Valine <=> 3-Methyl-2-oxobutanoic acid. L-Valine + 2-Oxoglutarate <=> 3-Methyl-2-oxobutanoic acid + L-Glutamate (R01214, EC 2.6.1.42). Catalysed by branched-chain amino acid aminotransferase: WJ12_27600, WJ12_13190.
(2) 3-Methyl-2-oxobutanoic acid => 2-Dehydropantoate. 5,10-Methylenetetrahydrofolate + 3-Methyl-2-oxobutanoic acid + H2O <=> Tetrahydrofolate + 2-Dehydropantoate (R01226, EC 2.1.2.11). Catalysed by 3-methyl-2-oxobutanoate hydroxymethyltransferase: WJ12_22400, panB (WJ12_03370).
(3) 2-Dehydropantoate <=> (R)-Pantoate. (R)-Pantoate + NADP+ <=> 2-Dehydropantoate + NADPH + H+ (R02472, EC 1.1.1.169). Catalysed by 2-dehydropantoate 2-reductase: WJ12_12755, WJ12_21805, WJ12_27620, WJ12_30190, WJ12_17560, WJ12_09670, WJ12_20285.
(4) New starting compound: L-Aspartate => beta-Alanine. L-Aspartate <=> beta-Alanine + CO2 (R00489, EC 4.1.1.11). Catalysed by aspartate 1-decarboxylase: WJ12_12285.
(5) (R)-Pantoate + beta-Alanine => Pantothenate. ATP + (R)-Pantoate + beta-Alanine <=> AMP + Diphosphate + Pantothenate (R02473, EC 6.3.2.1). Catalysed by pantoate--beta-alanine ligase: WJ12_12280.

## Reaction sequence 2
(1) Pantothenate => D-4'-Phosphopantothenate. ATP + Pantothenate <=> ADP + D-4'-Phosphopantothenate (R03018, EC 2.7.1.33). Catalysed by type III pantothenate kinase: WJ12_14600.
(2) D-4'-Phosphopantothenate => (R)-4'-Phosphopantothenoyl-L-cysteine. CTP + D-4'-Phosphopantothenate + L-Cysteine <=> CMP + Diphosphate + (R)-4'-Phosphopantothenoyl-L-cysteine (R04231, EC 6.3.2.5). Catalysed by phosphopantothenoylcysteine decarboxylase / phosphopantothenate---cysteine ligase: WJ12_12640.
(3) (R)-4'-Phosphopantothenoyl-L-cysteine => Pantetheine 4'-phosphate. (R)-4'-Phosphopantothenoyl-L-cysteine <=> Pantetheine 4'-phosphate + CO2 (R03269, EC 4.1.1.36). Catalysed by phosphopantothenoylcysteine decarboxylase / phosphopantothenate---cysteine ligase: WJ12_12640.
(4) Pantetheine 4'-phosphate <=> Dephospho-CoA. ATP + Pantetheine 4'-phosphate <=> Diphosphate + Dephospho-CoA (R03035, EC 2.7.7.3). Catalysed by pantetheine-phosphate adenylyltransferase: WJ12_14105.
(5) Dephospho-CoA => CoA. ATP + Dephospho-CoA <=> ADP + CoA (R00130, EC 2.7.1.24). Catalysed by dephospho-CoA kinase: WJ12_02505.

## Reaction sequence 3
(1) Uracil <=> 5,6-Dihydrouracil. 5,6-Dihydrouracil + NAD+ <=> Uracil + NADH + H+ (R00977, EC 1.3.1.1). Catalysed by dihydropyrimidine dehydrogenase (NAD+) subunit PreT: WJ12_18655; dihydropyrimidine dehydrogenase (NAD+) subunit PreA: WJ12_18650.
(2) 5,6-Dihydrouracil => 3-Ureidopropionate. 5,6-Dihydrouracil + H2O <=> 3-Ureidopropionate (R02269, EC 3.5.2.2). Catalysed by dihydropyrimidinase: WJ12_18640.
(3) 3-Ureidopropionate => beta-Alanine. 3-Ureidopropionate + H2O <=> beta-Alanine + CO2 + Ammonia (R00905, EC 3.5.1.6). Catalysed by beta-ureidopropionase / N-carbamoyl-L-amino-acid hydrolase: WJ12_06130, WJ12_19515, WJ12_25925, WJ12_21725, WJ12_18660.
(4) New starting compound: Thymine => (R)-5,6-Dihydrothymine. (R)-5,6-Dihydrothymine + NAD+ <=> Thymine + NADH + H+ (R11026, EC 1.3.1.1). Catalysed by dihydropyrimidine dehydrogenase (NAD+) subunit PreT: WJ12_18655; dihydropyrimidine dehydrogenase (NAD+) subunit PreA: WJ12_18650.
(5) (R)-5,6-Dihydrothymine => (R)-3-Ureidoisobutyrate. (R)-5,6-Dihydrothymine + H2O <=> (R)-3-Ureidoisobutyrate (R03055, EC 3.5.2.2). Catalysed by dihydropyrimidinase: WJ12_18640.
(6) (R)-3-Ureidoisobutyrate => (R)-3-Amino-2-methylpropanoate. (R)-3-Ureidoisobutyrate + H2O <=> (R)-3-Amino-2-methylpropanoate + CO2 + Ammonia (R04666, EC 3.5.1.6). Catalysed by beta-ureidopropionase / N-carbamoyl-L-amino-acid hydrolase: WJ12_06130, WJ12_19515, WJ12_25925, WJ12_21725, WJ12_18660.

## Further reactions
- 3-Aminopropanal => beta-Alanine. 3-Aminopropanal + NAD+ + H2O <=> beta-Alanine + NADH + H+ (R00904, EC 1.2.1.3). Catalysed by aldehyde dehydrogenase (NAD+): WJ12_19480, WJ12_12160, WJ12_22330, WJ12_08795, WJ12_19105, WJ12_19840.
- CoA + Apo-[acyl-carrier protein] => Acyl-carrier protein + Adenosine 3',5'-bisphosphate. CoA + Apo-[acyl-carrier protein] <=> Adenosine 3',5'-bisphosphate + Acyl-carrier protein (R01625, EC 2.7.8.7, 2.7.8.-). Catalysed by holo-[acyl-carrier protein] synthase: WJ12_05315; 4'-phosphopantetheinyl transferase: WJ12_10960.
- Pyruvate => (S)-2-Acetolactate. (S)-2-Acetolactate + CO2 <=> 2 Pyruvate (R00226, EC 2.2.1.6). Catalysed by acetolactate synthase I/II/III large subunit: WJ12_11470, WJ12_24080, WJ12_00720, WJ12_29355, WJ12_20020, WJ12_23510; acetolactate synthase I/III small subunit: WJ12_11465.
- (S)-2-Acetolactate => (R)-2,3-Dihydroxy-3-methylbutanoate. (R)-2,3-Dihydroxy-3-methylbutanoate + NADP+ <=> (S)-2-Acetolactate + NADPH + H+ (R04439, EC 1.1.1.86). Catalysed by ketol-acid reductoisomerase: WJ12_11460.
- (R)-2,3-Dihydroxy-3-methylbutanoate => 3-Methyl-2-oxobutanoic acid. (R)-2,3-Dihydroxy-3-methylbutanoate <=> 3-Methyl-2-oxobutanoic acid + H2O (R04441, EC 4.2.1.9). Catalysed by dihydroxy-acid dehydratase: WJ12_12380, WJ12_26155.
- Pantetheine => Pantetheine 4'-phosphate. ATP + Pantetheine <=> ADP + Pantetheine 4'-phosphate (R02971, EC 2.7.1.33). Catalysed by type III pantothenate kinase: WJ12_14600.
- N-((R)-Pantothenoyl)-L-cysteine => (R)-4'-Phosphopantothenoyl-L-cysteine. ATP + N-((R)-Pantothenoyl)-L-cysteine <=> ADP + (R)-4'-Phosphopantothenoyl-L-cysteine (R04391, EC 2.7.1.33). Catalysed by type III pantothenate kinase: WJ12_14600.

This pathway is Pantothenate and CoA biosynthesis - Burkholderia seminalis.
KEGG pathway bsem00770
Class: Metabolism > Metabolism of cofactors and vitamins

## Modules complete in this genome
- Valine/isoleucine biosynthesis, pyruvate => valine / 2-oxobutanoate => isoleucine (M00019)
- Pyrimidine degradation, uracil => beta-alanine, thymine => 3-aminoisobutanoate (M00046)
- Pantothenate biosynthesis, valine/L-aspartate => pantothenate (M00119)
- Coenzyme A biosynthesis, pantothenate => CoA (M00120)
